# Zpz_sc02100.1.g00110.1.am.mk targets

Organism: Zoysia pacifica
Source: PlantRegMap
Method: promoter motif matches that lie in conserved elements or pass the FunTFBS conservation filter

Targets with a functional binding site (FunTFBS) (19):
Zpz_sc00717.1.g00060.1.sm.mkhc, Zpz_sc04462.1.g00030.1.am.mk, Zpz_sc02440.1.g00010.1.sm.mk, Zpz_sc00061.1.g00360.1.sm.mk, Zpz_sc01314.1.g00070.1.am.mk, Zpz_sc00509.1.g00280.1.sm.mkhc, Zpz_sc02260.1.g00010.1.sm.mkhc, Zpz_sc03500.1.g00030.1.sm.mkhc, Zpz_sc00164.1.g00170.1.sm.mk, Zpz_sc00141.1.g00150.1.sm.mkhc, Zpz_sc02309.1.g00100.1.am.mk, Zpz_sc00175.1.g00640.1.am.mk, Zpz_sc00028.1.g00190.1.am.mk, Zpz_sc01218.1.g00300.1.am.mk, Zpz_sc01229.1.g00170.1.sm.mkhc, Zpz_sc01168.1.g00050.1.am.mk, Zpz_sc02363.1.g00060.1.sm.mkhc, Zpz_sc00003.1.g00830.1.sm.mk, Zpz_sc01955.1.g00080.1.am.mk

Targets with a motif in a conserved element (71):
Zpz_sc00002.1.g01090.1.am.mk, Zpz_sc00006.1.g00450.1.sm.mkhc, Zpz_sc00031.1.g00320.1.sm.mk, Zpz_sc00032.1.g00200.1.am.mk, Zpz_sc00032.1.g00770.1.am.mk, Zpz_sc00058.1.g00600.1.am.mk, Zpz_sc00069.1.g00440.1.am.mk, Zpz_sc00069.1.g00670.1.am.mkhc, Zpz_sc00095.1.g00230.1.am.mk, Zpz_sc00113.1.g00150.1.es.mkhc, Zpz_sc00117.1.g00330.1.am.mk, Zpz_sc00119.1.g00110.1.sm.mkhc, Zpz_sc00161.1.g00090.1.sm.mk, Zpz_sc00161.1.g00300.1.sm.mkhc, Zpz_sc00168.1.g00300.1.sm.mkhc, Zpz_sc00171.1.g00330.1.am.mkhc, Zpz_sc00181.1.g00330.1.sm.mkhc, Zpz_sc00194.1.g00100.1.sm.mkhc, Zpz_sc00194.1.g00110.1.am.mk, Zpz_sc00276.1.g00260.1.am.mkhc, Zpz_sc00278.1.g00160.1.am.mk, Zpz_sc00279.1.g00400.1.am.mk, Zpz_sc00279.1.g00410.1.am.mk, Zpz_sc00395.1.g00340.1.am.mk, Zpz_sc00407.1.g00070.1.am.mk,
Zpz_sc00408.1.g00170.1.am.mk, Zpz_sc00476.1.g00180.1.sm.mkhc, Zpz_sc00509.1.g00240.1.am.mkhc, Zpz_sc00522.1.g00040.1.sm.mk, Zpz_sc00527.1.g00170.1.sm.mkhc, Zpz_sc00529.1.g00330.1.am.mk, Zpz_sc00530.1.g00170.1.am.mk, Zpz_sc00586.1.g00180.1.sm.mkhc, Zpz_sc00644.1.g00130.1.am.mkhc, Zpz_sc00650.1.g00020.1.am.mk, Zpz_sc00657.1.g00250.1.es.mkhc, Zpz_sc00836.1.g00020.1.am.mk, Zpz_sc00839.1.g00130.1.sm.mkhc, Zpz_sc00851.1.g00280.1.sm.mkhc, Zpz_sc00918.1.g00260.1.sm.mk, Zpz_sc00927.1.g00270.1.am.mk, Zpz_sc01020.1.g00020.1.sm.mk, Zpz_sc01020.1.g00030.1.am.mkhc, Zpz_sc01143.1.g00040.1.sm.mk, Zpz_sc01207.1.g00190.1.am.mk, Zpz_sc01257.1.g00200.1.sm.mkhc, Zpz_sc01266.1.g00270.1.sm.mkhc, Zpz_sc01303.1.g00040.1.am.mkhc, Zpz_sc01486.1.g00020.1.sm.mkhc, Zpz_sc01623.1.g00080.1.am.mkhc,
Zpz_sc01644.1.g00040.1.am.mk, Zpz_sc01644.1.g00100.1.am.mk, Zpz_sc01644.1.g00110.1.am.mk, Zpz_sc01663.1.g00040.1.am.mkhc, Zpz_sc01680.1.g00190.1.am.mk, Zpz_sc01770.1.g00110.1.sm.mkhc, Zpz_sc01843.1.g00020.1.am.mk, Zpz_sc01947.1.g00030.1.am.mkhc, Zpz_sc01973.1.g00090.1.am.mk, Zpz_sc02021.1.g00030.1.sm.mk, Zpz_sc02083.1.g00020.1.sm.mkhc, Zpz_sc02185.1.g00070.1.sm.mk, Zpz_sc02309.1.g00060.1.am.mk, Zpz_sc02309.1.g00090.1.sm.mk, Zpz_sc03136.1.g00040.1.sm.mk, Zpz_sc03806.1.g00010.1.am.mk, Zpz_sc03810.1.g00020.1.sm.mkhc, Zpz_sc04476.1.g00020.1.sm.mkhc, Zpz_sc04554.1.g00020.1.sm.mk, Zpz_sc04650.1.g00020.1.am.mk, Zpz_sc04650.1.g00030.1.am.mk
